Organism: Oryza punctata
Source: PlantRegMap
Method: promoter scan with the factor's binding motif, no further support

Genes with the motif in their promoter (306):
OPUNC06G01620, OPUNC03G21750, OPUNC02G00690, OPUNC12G17390, OPUNC06G18370, OPUNC10G17670, EPlOPUG00000003342, OPUNC05G12440, OPUNC06G01560, OPUNC02G05010, OPUNC07G25140, OPUNC12G18600, OPUNC10G05050, OPUNC10G09590, OPUNC04G13230, OPUNC01G29120, OPUNC05G11590, OPUNC04G20370, OPUNC09G15950, OPUNC03G07770, OPUNC12G11750, OPUNC02G30890, OPUNC09G04620, OPUNC05G09360, OPUNC12G09540,
OPUNC01G37750, EPlOPUG00000000927, RBCS, OPUNC04G13190, OPUNC07G17900, OPUNC08G19780, OPUNC11G07530, OPUNC07G08030, OPUNC01G22570, OPUNC02G17080, OPUNC07G25130, OPUNC01G15270, OPUNC09G07410, OPUNC01G37200, OPUNC12G17820, OPUNC01G24160, OPUNC04G10660, OPUNC03G27850, OPUNC12G08910, OPUNC05G18260, OPUNC08G00830, OPUNC05G01740, OPUNC07G22180, OPUNC02G33690, OPUNC12G03480,
OPUNC04G26560, OPUNC12G05890, OPUNC01G13870, OPUNC02G32180, OPUNC06G06600, EPlOPUG00000003348, OPUNC08G14420, OPUNC12G06620, OPUNC05G08010, OPUNC09G04650, OPUNC06G03090, EPlOPUG00000002582, EPlOPUG00000004018, OPUNC04G06560, OPUNC05G18490, OPUNC11G07500, OPUNC10G08280, EPlOPUG00000000597, EPlOPUG00000003303, OPUNC03G14970, OPUNC03G03190, OPUNC07G22190, OPUNC02G14480, OPUNC04G03060, EPlOPUG00000000596,
OPUNC05G05050, OPUNC02G23940, OPUNC08G17070, OPUNC12G04000, OPUNC01G16550, OPUNC02G24400, OPUNC06G05280, OPUNC07G21920, OPUNC10G10680, OPUNC02G13190, OPUNC03G06770, OPUNC01G16940, OPUNC10G06900, OPUNC02G00980, OPUNC09G11000, OPUNC04G07090, OPUNC01G09800, OPUNC10G10550, OPUNC11G13850, OPUNC09G17080, OPUNC11G17850, OPUNC07G22670, EPlOPUG00000001947, OPUNC03G27670, OPUNC11G13730,
OPUNC08G21440, EPlOPUG00000003793, OPUNC03G35840, OPUNC03G17600, EPlOPUG00000004981, EPlOPUG00000001520, OPUNC05G14590, OPUNC02G35350, OPUNC12G13780, OPUNC01G12800, OPUNC10G15570, OPUNC04G25030, OPUNC06G04090, OPUNC02G06080, EPlOPUG00000004046, EPlOPUG00000003242, OPUNC10G13440, OPUNC11G17490, OPUNC11G00550, OPUNC12G15580, OPUNC05G02900, OPUNC04G26710, EPlOPUG00000000950, OPUNC04G09030, OPUNC02G00970,
OPUNC08G13410, OPUNC12G13910, OPUNC08G21050, OPUNC06G22510, OPUNC09G14820, OPUNC04G23380, OPUNC02G17800, OPUNC10G00170, OPUNC02G17350, OPUNC09G01100, OPUNC10G06120, OPUNC10G17950, OPUNC01G19230, OPUNC10G03150, OPUNC08G09090, OPUNC07G00310, EPlOPUG00000001078, OPUNC09G04240, OPUNC06G05290, OPUNC12G02860, OPUNC07G00130, OPUNC03G01590, OPUNC07G19490, OPUNC01G22210, OPUNC02G07250,
OPUNC01G41050, OPUNC12G05310, OPUNC02G28120, OPUNC04G19390, OPUNC04G20050, OPUNC02G21260, OPUNC07G06940, OPUNC03G36450, OPUNC05G11850, OPUNC02G32170, OPUNC09G09010, OPUNC11G04560, OPUNC01G35600, OPUNC02G16340, OPUNC01G09680, OPUNC04G25600, EPlOPUG00000001837, OPUNC09G01460, OPUNC12G03850, EPlOPUG00000005062, OPUNC01G34960, OPUNC03G33660, OPUNC01G01400, OPUNC03G20080, OPUNC03G33940,
OPUNC04G03710, OPUNC08G18610, OPUNC04G01530, OPUNC12G06840, OPUNC06G00860, OPUNC03G17990, OPUNC01G20900, OPUNC02G30700, OPUNC01G32590, EPlOPUG00000002888, OPUNC02G08150, OPUNC01G01310, OPUNC06G12100, OPUNC03G31840, OPUNC03G28570, OPUNC01G00780, OPUNC07G25600, OPUNC06G16530, OPUNC11G11070, OPUNC11G12640, OPUNC09G11220, OPUNC11G00020, OPUNC01G33910, OPUNC07G21970, OPUNC06G22180,
OPUNC02G07770, OPUNC03G32260, OPUNC01G22020, OPUNC02G26670, OPUNC12G14370, OPUNC01G08220, OPUNC05G03430, OPUNC11G03490, EPlOPUG00000005024, OPUNC06G03310, OPUNC09G07420, OPUNC02G17120, OPUNC02G06910, OPUNC09G15760, OPUNC10G05580, OPUNC03G38380, OPUNC11G10540, EPlOPUG00000001088, OPUNC06G22670, OPUNC04G25830, OPUNC03G36000, EPlOPUG00000005026, OPUNC08G12670, OPUNC09G08620, OPUNC03G35960,
OPUNC02G12840, OPUNC02G21140, OPUNC05G13550, OPUNC02G16550, OPUNC12G18450, OPUNC06G25320, OPUNC01G43150, EPlOPUG00000000817, OPUNC08G17660, OPUNC02G15470, OPUNC09G02450, OPUNC03G26210, OPUNC03G13240, OPUNC06G16520, OPUNC02G10260, EPlOPUG00000003251, OPUNC10G06840, OPUNC02G23690, EPlOPUG00000004015, OPUNC03G22860, OPUNC10G04380, OPUNC01G09710, OPUNC11G08980, OPUNC10G03600, OPUNC02G33700,
OPUNC03G03220, OPUNC01G12090, OPUNC08G19610, OPUNC11G17280, OPUNC07G09300, OPUNC10G05430, OPUNC05G17390, OPUNC03G36640, OPUNC04G21970, OPUNC10G02250, OPUNC03G20780, OPUNC03G18390, OPUNC01G36430, OPUNC11G15040, OPUNC07G17080, OPUNC10G08250, OPUNC07G08050, EPlOPUG00000004402, OPUNC04G27130, OPUNC09G09040, EPlOPUG00000003990, OPUNC08G05790, OPUNC06G17300, OPUNC04G11270, OPUNC07G10760,
OPUNC07G07380, OPUNC08G06850, OPUNC09G02570, OPUNC01G24100, OPUNC01G01610, EPlOPUG00000005117, OPUNC10G01720, OPUNC07G11550, OPUNC04G10810, OPUNC07G05050, OPUNC11G17880, OPUNC10G05990, OPUNC10G05140, OPUNC06G23960, OPUNC02G09980, OPUNC07G15100, OPUNC01G02400, OPUNC07G00970, OPUNC12G04070, OPUNC01G32570, OPUNC03G07020, OPUNC12G05510, OPUNC06G09340, OPUNC10G03820, OPUNC06G06430,
OPUNC02G29360, OPUNC01G30620, EPlOPUG00000002923, OPUNC09G07560, EPlOPUG00000003239, OPUNC01G07110

Regulon: OPUNC08G01110 targets
